Gluconeogenesis in Halothiobacillus diazotrophicus

Class: Carbohydrate biosynthesis. Proteins placed by automatic annotation (unreviewed entries).

Member: pyruvate, water dikinase (EC 2.7.9.2). Genes: A9404_06475 (A0A191ZGR2)
  pyruvate + ATP + H2O = phosphoenolpyruvate + AMP + phosphate + 2 H(+) [RHEA:11364]
Member: glucose-6-phosphate isomerase (EC 5.3.1.9). Genes: pgi (A9404_01275, A0A191ZE89)
  alpha-D-glucose 6-phosphate = beta-D-fructose 6-phosphate [RHEA:11816]
Member: triose-phosphate isomerase (EC 5.3.1.1). Genes: tpiA (A9404_07065, A0A191ZH15)
  D-glyceraldehyde 3-phosphate = dihydroxyacetone phosphate [RHEA:18585]
